# Coenzyme metabolism > chlorophyll metabolism > chlorophyll catabolism > chlorophyllase (CLH)

Organism: Amborella trichopoda
Source: MapMan bin assignment (PLAZA 5.0)

Genes assigned to this bin (2):
- ATR0665G125
- ATR0665G321

Identifier: 7.13.2.1
Parent bin: Coenzyme metabolism > chlorophyll metabolism > chlorophyll catabolism
